# Coenzyme metabolism > iron-sulfur cluster assembly machinery > mitochondrial ISC system > transfer phase > assembly factor (IBA57)

Organism: Fragaria vesca
Source: MapMan bin assignment (PLAZA 5.0)

Genes assigned to this bin (1):
- FvH4_5g00670

Identifier: 7.11.2.2.4
Parent bin: Coenzyme metabolism > iron-sulfur cluster assembly machinery > mitochondrial ISC system > transfer phase
